EMBL GEMs Vibrio anguillarum 775: Transport, Outer Membrane Porin (part 1 of 2)
Organism: Vibrio anguillarum 775
199 reactions and 10 genes.
The model file names no subsystems; reactions are grouped by the subsystem or pathway that their identifiers have in BiGG, VMH, KEGG or MetaCyc, so a group may be only a fragment of its pathway.

reaction | equation | compartment | EC | gene rule | PMID
23cAMP transport via diffusion (extracellular to periplasm) | 2',3'-Cyclic AMP [extracellular space] <-> 2',3'-Cyclic AMP [periplasm] | several | - | WP_013857626.1 or WP_013868097.1 | -
23cCMP transport via diffusion (extracellular to periplasm) | 2',3'-Cyclic CMP [extracellular space] <-> 2',3'-Cyclic CMP [periplasm] | several | - | WP_013857626.1 or WP_013868097.1 | -
23cGMP transport via diffusion (extracellular to periplasm) | 2',3'-Cyclic GMP [extracellular space] <-> 2',3'-Cyclic GMP [periplasm] | several | - | WP_013857626.1 or WP_013868097.1 | -
23cUMP transport via diffusion (extracellular to periplasm) | 2',3'-Cyclic UMP [extracellular space] <-> 2',3'-Cyclic UMP [periplasm] | several | - | WP_013857626.1 or WP_013868097.1 | -
3AMP transport via diffusion (extracellular to periplasm) | 3'-AMP [extracellular space] <-> 3'-AMP [periplasm] | several | - | WP_013857626.1 or WP_013868097.1 | -
3CMP transport via diffusion (extracellular to periplasm) | 3'-cmp [extracellular space] <-> 3'-cmp [periplasm] | several | - | WP_013857626.1 or WP_013868097.1 | -
3GMP transport via diffusion (extracellular to periplasm) | 3'-GMP [extracellular space] <-> 3'-GMP [periplasm] | several | - | WP_013857626.1 or WP_013868097.1 | -
3 hydroxyphenylacetic acid transport via diffusion extracellular to periplasm | 3 Hydroxyphenylacetic acid [extracellular space] <-> 3 Hydroxyphenylacetic acid [periplasm] | several | - | WP_013856739.1 or WP_013856829.1 or WP_013857626.1 or WP_013868097.1 | -
LalaDgluMdap (tripeptide) transport via diffusion (extracellular to periplasm) | L-alanine-D-glutamate-meso-2,6-diaminoheptanedioate [extracellular space] <-> L-alanine-D-glutamate-meso-2,6-diaminoheptanedioate [periplasm] | several | - | WP_013857626.1 or WP_013868097.1 | -
3UMP transport via diffusion (extracellular to periplasm) | 3'-UMP [extracellular space] <-> 3'-UMP [periplasm] | several | - | WP_013857626.1 or WP_013868097.1 | -
4-hydroxyphenylacetaldehyde transport via diffusion (extracellular to periplasm) | 4-Hydroxyphenylacetaldehyde [extracellular space] <-> 4-Hydroxyphenylacetaldehyde [periplasm] | several | - | WP_013857626.1 or WP_013868097.1 | -
LalaDgluMdapDala (pentapeptide) transport via diffusion (extracellular to periplasm) | L-alanine-D-glutamate-meso-2,6-diaminoheptanedioate-D-alanine [extracellular space] <-> L-alanine-D-glutamate-meso-2,6-diaminoheptanedioate-D-alanine [periplasm] | several | - | WP_013857626.1 or WP_013868097.1 | -
4-aminobutyrate transport via diffusion (extracellular to periplasm) | 4-Aminobutanoate [extracellular space] <-> 4-Aminobutanoate [periplasm] | several | - | WP_013857626.1 or WP_013868097.1 | -
Acetoacetate transport via diffusion (extracellular to periplasm) | Acetoacetate [extracellular space] <-> Acetoacetate [periplasm] | several | - | WP_013857626.1 or WP_013868097.1 | -
Acetaldehyde transport via diffusion (extracellular to periplasm) | Acetaldehyde [extracellular space] <-> Acetaldehyde [periplasm] | several | - | WP_013857626.1 or WP_013868097.1 | -
N-acetyl-D-galactosamine 1-phosphate transport via diffusion (extracellular to periplasm) | N-Acetyl-D-galactosamine 1-phosphate [extracellular space] <-> N-Acetyl-D-galactosamine 1-phosphate [periplasm] | several | - | WP_013857626.1 or WP_013868097.1 | -
N-acetyl-D-glucosamine 1-phosphate transport via diffusion (extracellular to periplasm) | N-Acetyl-D-glucosamine 1-phosphate [extracellular space] <-> N-Acetyl-D-glucosamine 1-phosphate [periplasm] | several | - | WP_013857626.1 or WP_013868097.1 | -
N-Acetyl-D-glucosamine transport via diffusion (extracellular to periplasm) | N-Acetyl-D-glucosamine [extracellular space] <-> N-Acetyl-D-glucosamine [periplasm] | several | - | WP_013857626.1 or WP_013868097.1 | -
N-acetylmuramate transport via diffusion (extracellular to periplasm) | N-Acetylmuramate [extracellular space] -> N-Acetylmuramate [periplasm] | several | - | WP_013857626.1 or WP_013868097.1 | -
O-Acetyl-L-serine transport via diffusion (extracellular to periplasm) | O-Acetyl-L-serine [extracellular space] <-> O-Acetyl-L-serine [periplasm] | several | - | WP_013857626.1 or WP_013868097.1 | -
Acetate transport via diffusion (extracellular to periplasm) | Acetate [extracellular space] <-> Acetate [periplasm] | several | - | WP_013856941.1 or motY or WP_013857626.1 or WP_013868097.1 | -
Adenine transport via diffusion (extracellular to periplasm) | Adenine [extracellular space] <-> Adenine [periplasm] | several | - | WP_013857626.1 or WP_013868097.1 | -
Agmatine transport via diffusion (extracellular to periplasm) | Agmatine [extracellular space] <-> Agmatine [periplasm] | several | - | WP_013857626.1 or WP_013868097.1 | -
D-alanyl-D-alanine (DalaDala) transport via diffusion (extracellular to periplasm) | D-Alanyl-D-alanine [extracellular space] <-> D-Alanyl-D-alanine [periplasm] | several | - | WP_013857626.1 or WP_013868097.1 | -
L-alanine transport via diffusion (extracellular to periplasm) | L-Alanine [extracellular space] <-> L-Alanine [periplasm] | several | - | WP_013857626.1 or WP_013868097.1 | -
Allantoin transport via diffusion (extracellular to periplasm) | Allantoin [extracellular space] <-> Allantoin [periplasm] | several | - | WP_013857626.1 or WP_013868097.1 | -
AMP transport via diffusion (extracellular to periplasm) | AMP [extracellular space] <-> AMP [periplasm] | several | - | WP_013857626.1 or WP_013868097.1 | -
GlcNAc-anhMurNAc transport via diffusion (extracellular to periplasm) | N-Acetyl-D-glucosamine(anhydrous)N-Acetylmuramic acid [extracellular space] <-> N-Acetyl-D-glucosamine(anhydrous)N-Acetylmuramic acid [periplasm] | several | - | WP_013857626.1 or WP_013868097.1 | -
L-arabinose transport via diffusion (extracellular to periplasm) | L-Arabinose [extracellular space] <-> L-Arabinose [periplasm] | several | - | WP_013857626.1 or WP_013868097.1 | -
Arbutin transport via diffusion (extracellular to periplasm) | Arbutin [extracellular space] -> Arbutin [periplasm] | several | - | WP_013857626.1 or WP_013868097.1 | -
L-arginine transport via diffusion (extracellular to periplasm) | L-Arginine [extracellular space] <-> L-Arginine [periplasm] | several | - | WP_013857626.1 or WP_013868097.1 | -
L-ascorbate transport via diffusion (extracellular to periplasm) | L-Ascorbate [extracellular space] <-> L-Ascorbate [periplasm] | several | - | WP_013857626.1 or WP_013868097.1 | -
L-asparagine transport via diffusion (extracellular to periplasm) | L-Asparagine [extracellular space] <-> L-Asparagine [periplasm] | several | - | WP_013857626.1 or WP_013868097.1 | -
Arsenite transport via diffusion (extracellular to periplasm) | Arsenite [extracellular space] <-> Arsenite [periplasm] | several | - | WP_013857626.1 or WP_013868097.1 | -
L-aspartate transport via diffusion (extracellular to periplasm) | L-Aspartate [extracellular space] <-> L-Aspartate [periplasm] | several | - | WP_013857626.1 or WP_013868097.1 | -
Butanesulfonate transport via diffusion (extracellular to periplasm) | Butanesulfonate [extracellular space] <-> Butanesulfonate [periplasm] | several | - | WP_013856941.1 or motY or WP_013857626.1 or WP_013868097.1 | -
Butyrate transport via diffusion (extracellular to periplasm) | Butyrate (n-C4:0) [extracellular space] <-> Butyrate (n-C4:0) [periplasm] | several | - | WP_013856941.1 or motY or WP_013857626.1 or WP_013868097.1 | -
Calcium (Ca+2) transport via diffusion (extracellular to periplasm) | Calcium [extracellular space] <-> Calcium [periplasm] | several | 3.6.3.8 | WP_013856941.1 or motY or WP_013857626.1 or WP_013868097.1 | -
Cadmium (Cd+2) transport via diffusion (extracellular to periplasm) | Cadmium [extracellular space] <-> Cadmium [periplasm] | several | - | WP_013856941.1 or motY or WP_013857626.1 or WP_013868097.1 | -
L-Cysteinylglycine transport via diffusion (extracellular to periplasm) | Cys-Gly [extracellular space] <-> Cys-Gly [periplasm] | several | - | WP_013857626.1 or WP_013868097.1 | -
Choline transport via diffusion (extracellular to periplasm) | Choline [extracellular space] <-> Choline [periplasm] | several | - | WP_013857626.1 or WP_013868097.1 | -
Chitobiose transport via diffusion (extracellular to periplasm) | N,N'-diacetylchitobiose [extracellular space] <-> N,N'-diacetylchitobiose [periplasm] | several | - | WP_013857626.1 or WP_013868097.1 | -
Chloride (Cl-1) transport via diffusion (extracellular to periplasm) | Chloride [extracellular space] <-> Chloride [periplasm] | several | - | WP_013856941.1 or motY or WP_013857626.1 or WP_013868097.1 | -
CMP transport via diffusion (extracellular to periplasm) | CMP [extracellular space] <-> CMP [periplasm] | several | - | WP_013857626.1 or WP_013868097.1 | -
Chloramphenicol transport via diffusion (extracellular to periplasm) | Chloramphenicol [extracellular space] <-> Chloramphenicol [periplasm] | several | - | WP_013857626.1 or WP_013868097.1 | -
CO2 transport via diffusion (extracellular to periplasm) | CO2 [extracellular space] <-> CO2 [periplasm] | several | - | WP_013856941.1 or motY or WP_013857626.1 or WP_013868097.1 | -
Cobalt (Co+2) transport via diffusion (extracellular to periplasm) | Co2+ [extracellular space] <-> Co2+ [periplasm] | several | - | WP_013856941.1 or motY or WP_013857626.1 or WP_013868097.1 | -
L-carnitine transport via diffusion (extracellular to periplasm) | L-Carnitine [extracellular space] <-> L-Carnitine [periplasm] | several | - | WP_013857626.1 or WP_013868097.1 | -
Copper (Cu+2) transport via diffusion (extracellular to periplasm) | Cu2+ [extracellular space] <-> Cu2+ [periplasm] | several | - | WP_013856941.1 or motY or WP_013857626.1 or WP_013868097.1 | -
Cyanide transport via diffusion (extracellular to periplasm) | Hydrogen cyanide [extracellular space] <-> Hydrogen cyanide [periplasm] | several | - | WP_013857626.1 or WP_013868097.1 | -
L-cysteine transport via diffusion (extracellular to periplasm) | L-Cysteine [extracellular space] <-> L-Cysteine [periplasm] | several | - | WP_013857626.1 or WP_013868097.1 | -
Cytidine transport via diffusion (extracellular to periplasm) | Cytidine [extracellular space] <-> Cytidine [periplasm] | several | - | WP_013857626.1 or WP_013868097.1 | -
D-Alanine transport via diffusion (extracellular to periplasm) | D-Alanine [extracellular space] <-> D-Alanine [periplasm] | several | - | WP_013857626.1 or WP_013868097.1 | -
DAMP transport via diffusion (extracellular to periplasm) | DAMP [extracellular space] <-> DAMP [periplasm] | several | - | WP_013857626.1 or WP_013868097.1 | -
D-arabinose transport via diffusion (extracellular to periplasm) | D Arabinose [extracellular space] <-> D Arabinose [periplasm] | several | - | WP_013856739.1 or WP_013856829.1 or WP_013857626.1 or WP_013868097.1 | -
Decanoate transport via diffusion (extracellular to periplasm) | Decanoate (n-C10:0) [extracellular space] <-> Decanoate (n-C10:0) [periplasm] | several | - | WP_013857626.1 or WP_013868097.1 | -
DCMP transport via diffusion (extracellular to periplasm) | DCMP [extracellular space] <-> DCMP [periplasm] | several | - | WP_013857626.1 or WP_013868097.1 | -
DGMP transport via diffusion (extracellular to periplasm) | DGMP [extracellular space] <-> DGMP [periplasm] | several | - | WP_013857626.1 or WP_013868097.1 | -
Deoxyguanosine transport via diffusion (extracellular to periplasm) | Deoxyguanosine [extracellular space] <-> Deoxyguanosine [periplasm] | several | - | WP_013857626.1 or WP_013868097.1 | -
Dihydroxyacetone transport via diffusion (extracellular to periplasm) | Dihydroxyacetone [extracellular space] <-> Dihydroxyacetone [periplasm] | several | - | WP_013857626.1 or WP_013868097.1 | -
DIMP transport via diffusion (extracellular to periplasm) | DIMP [extracellular space] <-> DIMP [periplasm] | several | - | WP_013857626.1 or WP_013868097.1 | -
Deoxyinosine transport via diffusion (extracellular to periplasm) | Deoxyinosine [extracellular space] <-> Deoxyinosine [periplasm] | several | - | WP_013857626.1 or WP_013868097.1 | -
D-lactate transport via diffusion (extracellular to periplasm) | D-Lactate [extracellular space] <-> D-Lactate [periplasm] | several | - | WP_013857626.1 or WP_013868097.1 | -
Dimethyl sulfoxide transport via diffusion (extracellular to periplasm) | Dimethyl sulfoxide [extracellular space] <-> Dimethyl sulfoxide [periplasm] | several | - | WP_013857626.1 or WP_013868097.1 | -
Dimethyl sulfide transport via diffusion (extracellular to periplasm) | Dimethyl sulfide [extracellular space] <-> Dimethyl sulfide [periplasm] | several | - | WP_013857626.1 or WP_013868097.1 | -
Doxorubicin transport via diffusion (extracellular to periplasm) | Doxorubicin [extracellular space] <-> Doxorubicin [periplasm] | several | - | WP_013857626.1 or WP_013868097.1 | -
DTMP transport via diffusion (extracellular to periplasm) | DTMP [extracellular space] <-> DTMP [periplasm] | several | - | WP_013857626.1 or WP_013868097.1 | -
DUMP transport via diffusion (extracellular to periplasm) | DUMP [extracellular space] <-> DUMP [periplasm] | several | - | WP_013857626.1 or WP_013868097.1 | -
Ethanolamine transport via diffusion (extracellular) | Ethanolamine [extracellular space] <-> Ethanolamine [periplasm] | several | - | WP_013857626.1 or WP_013868097.1 | -
Ethanol transport via diffusion (extracellular to periplasm) | Ethanol [extracellular space] <-> Ethanol [periplasm] | several | - | WP_013856941.1 or motY or WP_013857626.1 or WP_013868097.1 | -
Fructose 6-phosphate transport via diffusion (extracellular to periplasm) | D-Fructose 6-phosphate [extracellular space] <-> D-Fructose 6-phosphate [periplasm] | several | - | WP_013857626.1 or WP_013868097.1 | -
Formaldehyde transport via diffusion (extracellular to periplasm) | Formaldehyde [extracellular space] <-> Formaldehyde [periplasm] | several | - | WP_013857626.1 or WP_013868097.1 | -
Iron (II) transport via diffusion (extracellular to periplasm) | Fe2+ [extracellular space] <-> Fe2+ [periplasm] | several | - | WP_013856941.1 or motY or WP_013857626.1 or WP_013868097.1 | -
Iron (III) transport via diffusion (extracellular to periplasm) | Fe3+ [extracellular space] <-> Fe3+ [periplasm] | several | - | WP_013856941.1 or motY or WP_013857626.1 or WP_013868097.1 | -
Formamide transport via diffusion extracellular to periplasm | Formamide [extracellular space] <-> Formamide [periplasm] | several | - | WP_013856739.1 or WP_013857626.1 or WP_013868097.1 | -
Formate transport via diffusion (extracellular to periplasm) | Formate [extracellular space] <-> Formate [periplasm] | several | - | WP_013856941.1 or motY or WP_013857626.1 or WP_013868097.1 | -
D-fructose transport via diffusion (extracellular to periplasm) | D-Fructose [extracellular space] <-> D-Fructose [periplasm] | several | - | WP_013857626.1 or WP_013868097.1 | -
Fumarate transport via diffusion (extracellular to periplasm) | Fumarate [extracellular space] <-> Fumarate [periplasm] | several | - | WP_013857626.1 or WP_013868097.1 | -
Fusidic acid transport via diffusion (extracellular to periplasm) | Fusidic acid [extracellular space] <-> Fusidic acid [periplasm] | several | - | WP_013857626.1 or WP_013868097.1 | -
D-glucose 1-phosphate transport via diffusion | D-Glucose 1-phosphate [extracellular space] <-> D-Glucose 1-phosphate [periplasm] | several | - | WP_013857626.1 or WP_013868097.1 | -
Glycero-3-phosphocholine transport via diffusion (extracellular to periplasm) | Sn-Glycero-3-phosphocholine [extracellular space] <-> Sn-Glycero-3-phosphocholine [periplasm] | several | - | WP_013857626.1 or WP_013868097.1 | -
Glycero-3-phosphoethanolamine transport via diffusion (extracellular to periplasm) | Sn-Glycero-3-phosphoethanolamine [extracellular space] <-> Sn-Glycero-3-phosphoethanolamine [periplasm] | several | - | WP_013857626.1 or WP_013868097.1 | -
Glycerophoglycerol transport via diffusion (extracellular to periplasm) | Glycerophosphoglycerol [extracellular space] <-> Glycerophosphoglycerol [periplasm] | several | - | WP_013857626.1 or WP_013868097.1 | -
Glycero-3-phospho-1-inositol transport via diffusion (extracellular to periplasm) | Sn-Glycero-3-phospho-1-inositol [extracellular space] <-> Sn-Glycero-3-phospho-1-inositol [periplasm] | several | - | WP_013857626.1 or WP_013868097.1 | -
Glycerophosphserine transport via diffusion (extracellular to periplasm) | Glycerophosphoserine [extracellular space] <-> Glycerophosphoserine [periplasm] | several | - | WP_013857626.1 or WP_013868097.1 | -
Glucose 6-phosphate transport via diffusion (extracellular to periplasm) | D-Glucose 6-phosphate [extracellular space] <-> D-Glucose 6-phosphate [periplasm] | several | - | WP_013857626.1 or WP_013868097.1 | -
D-galactose 1-phosphate transport via diffusion (extracellular to periplasm) | Alpha-D-Galactose 1-phosphate [extracellular space] <-> Alpha-D-Galactose 1-phosphate [periplasm] | several | - | WP_013857626.1 or WP_013868097.1 | -
D-galactose transport via diffusion (extracellular to periplasm) | D-Galactose [extracellular space] <-> D-Galactose [periplasm] | several | - | WP_013857626.1 or WP_013868097.1 | -
Galactitol transport via diffusion (extracellular to periplasm) | Galactitol [extracellular space] <-> Galactitol [periplasm] | several | - | WP_013857626.1 or WP_013868097.1 | -
D-glucosamine 6-phosphate transport via diffusion (extracellular to periplasm) | D-Glucosamine 6-phosphate [extracellular space] <-> D-Glucosamine 6-phosphate [periplasm] | several | - | WP_013857626.1 or WP_013868097.1 | -
D-gluconate transport via diffusion (extracellular to periplasm) | D-Gluconate [extracellular space] <-> D-Gluconate [periplasm] | several | - | WP_013857626.1 or WP_013868097.1 | -
Glucose transport via diffusion (extracellular to periplasm) | D-Glucose [extracellular space] <-> D-Glucose [periplasm] | several | - | WP_013857626.1 or WP_013868097.1 or WP_013868157.1 | -
D-glucuronate 1-phosphate transport via diffusion (extracellular to periplasm) | D-Glucuronate 1-phosphate [extracellular space] <-> D-Glucuronate 1-phosphate [periplasm] | several | - | WP_013857626.1 or WP_013868097.1 | -
D-glucuronat transport via diffusion (extracellular to periplasm) | D-Glucuronate [extracellular space] <-> D-Glucuronate [periplasm] | several | - | WP_013856941.1 or motY or WP_013857626.1 or WP_013868097.1 | -
L-glutamine transport via diffusion (extracellular to periplasm) | L-Glutamine [extracellular space] <-> L-Glutamine [periplasm] | several | - | WP_013857626.1 or WP_013868097.1 | -
L-glutamate transport via diffusion (extracellular to periplasm) | L-Glutamate [extracellular space] <-> L-Glutamate [periplasm] | several | - | WP_013857626.1 or WP_013868097.1 | -
Glyceraldehyde transport via diffusion (extracellular to periplasm) | D-Glyceraldehyde [extracellular space] <-> D-Glyceraldehyde [periplasm] | several | - | WP_013857626.1 or WP_013868097.1 | -
Glycine betaine transport via diffusion (extracellular to periplasm) | Glycine betaine [extracellular space] <-> Glycine betaine [periplasm] | several | - | WP_013857626.1 or WP_013868097.1 | -